Terpenoid backbone biosynthesis in Gleimia hominis
Subsystem of 595468.4 (emmamglass/ProbioticsAndWomensHealth), a genome-scale metabolic model of Gleimia hominis. It holds 12 reactions and 10 genes.
The model file names no subsystems; reactions are grouped by the subsystem or pathway that their identifiers have in BiGG, VMH, KEGG or MetaCyc, so a group may be only a fragment of its pathway.
Gene identifiers with a prefix, such as avu:BK816_05225, appear to be sequence matches in KEGG and can belong to other species.

1. (E)-4-hydroxy-3-methylbut-2-en-1-yl-diphosphate:oxidized ferredoxin (rxn32619_c), EC 1.17.7.1
   2-C-methyl-D-erythritol2-4-cyclodiphosphate + 2 H+ + 2 Reducedferredoxin <-> H2O + 1-Hydroxy-2-methyl-2-butenyl 4-diphosphate + 2 Oxidizedferredoxin  (cytosol)
   Genes: avu:BK816_05225

2. (E)-4-hydroxy-3-methylbut-2-en-1-yl diphosphate reductase (rxn26481_c), EC 1.17.1.2
   1-Hydroxy-2-methyl-2-butenyl 4-diphosphate + NADH + H+ -> DMAPP + H2O + NAD  (cytosol)
   Genes: mtho:MOTHE_c13140 or acq:AM609_11015

3. (2E,6E)-farnesyl diphosphate synthetase (rxn38135_c), EC 2.5.1.1
   Isopentenyldiphosphate + DMAPP -> PPi + H+ + Geranyldiphosphate  (cytosol)
   Genes: gez:FE251_08775

4. Z-farnesyl diphosphate synthase (rxn14126_c), EC 2.5.1.68
   Geranyldiphosphate + Isopentenyldiphosphate -> (2Z,6E)-Farnesyl diphosphate + PPi + H+  (cytosol)
   Genes: gez:FE251_02420

5. (2E,6E)-farnesyl diphosphate synthase (rxn38104_c), EC 2.5.1.10
   Isopentenyldiphosphate + Geranyldiphosphate -> PPi + H+ + Farnesyldiphosphate  (cytosol)
   Genes: gez:FE251_08775

6. Heppp Synthase (rxn29019_c), EC 2.5.1.30
   4 Isopentenyldiphosphate + Farnesyldiphosphate -> all-trans-Heptaprenyl diphosphate + 4 PPi + 4 H+  (cytosol)
   Genes: soo:FBF35_02050

7. Trans,Trans-Farnesyl-Diphosphate:Isopentenyl-Diphosphate Farnesyltranstransferase (rxn38099_c), EC 2.5.1.29
   Isopentenyldiphosphate + Farnesyldiphosphate -> PPi + H+ + Geranylgeranyl diphosphate  (cytosol)
   Genes: gez:FE251_08775

8. (E)-4-hydroxy-3-methylbut-2-en-1-yl diphosphate reductase (rxn19956_c), EC 1.17.1.2
   NADPH + H+ + 1-Hydroxy-2-methyl-2-butenyl 4-diphosphate -> H2O + NADP + Isopentenyldiphosphate  (cytosol)
   Genes: mtho:MOTHE_c13140 or acq:AM609_11015

9. Di-Trans,Poly-Cis-Decaprenyl-Diphosphate:Isopentenyl-Diphosphate (rxn32376_c), EC 2.5.1.31
   trans,trans,cis-Geranylgeranyl diphosphate + 7 Isopentenyldiphosphate -> 7 PPi + 7 H+ + Bactoprenyl diphosphate  (cytosol)
   Genes: avu:BK816_06055

10. 2-C-methyl-D-erythritol 2,4-cyclodiphosphate synthase (rxn28646_c), EC 4.6.1.12
   CMP + 2-C-methyl-D-erythritol2-4-cyclodiphosphate -> 2-phospho-4--cytidine5-diphospho-2-C-methyl-D-erythritol  (cytosol)
   Genes: avu:BK816_07975

11. Cdp-Me Kinase (rxn27525_c), EC 2.7.1.148
   4--cytidine5-diphospho-2-C-methyl-D-erythritol + ATP <-> ADP + H+ + 2-phospho-4--cytidine5-diphospho-2-C-methyl-D-erythritol  (cytosol)
   Genes: soo:FBF35_02635

12. 1-Deoxy-D-xylulose-5-phosphate isomeroreductase (rxn19646_c), EC 1.1.1.267
   2-C-methyl-D-erythritol4-phosphate + NADP <-> 1-deoxy-D-xylulose5-phosphate + NADPH + H+  (cytosol)
   Genes: tpy:CQ11_01945